Pathway: Two-component system - Hartmannibacter diazotrophicus
KEGG pathway hdi02020
Organism: Hartmannibacter diazotrophicus (Prokaryotes > Bacteria > Alphaproteobacteria > Hartmannibacter)
Genes are placed on KEGG's reference pathway by orthology. The organism may not use every step.
Class: Environmental Information Processing > Signal transduction

Two-component signal transduction systems enable bacteria to sense, respond, and adapt to changes in their environment or in their intracellular state. Each two-component system consists of a sensor protein-histidine kinase (HK) and a response regulator (RR). In the prototypical two-component pathway, the sensor HK phosphorylates its own conserved His residue in response to a signal(s) in the environment. Subsequently, the phosphoryl group of HK is transferred onto a specific Asp residue on the RR. The activated RR can then effect changes in cellular physiology, often by regulating gene expression. Two-component pathways thus often enable cells to sense and respond to stimuli by inducing changes in transcription.

Interactions and regulation (reference wiring, genes placed by orthology)
Orthophosphate is linked to phoR_1 (relation type not given).
phoR_1 activates phoB by phosphorylation.
phoB induces expression of phoA.
Potassium cation is linked to envZ_3 (relation type not given).
envZ_3 activates ompR_4 by phosphorylation.
Potassium cation activates kdpD.
kdpD activates kdpE by phosphorylation.
kdpE induces expression of kdpA, kdpB and kdpC.

Genes
phoR_1 (HDIA_0557): Alkaline phosphatase synthesis sensor protein PhoR [K07636; EC 2.7.13.3]
phoB (HDIA_0563): Phosphate regulon transcriptional regulatory protein PhoB [K07657]
phoA (HDIA_1923): Alkaline phosphatase H precursor [K01077; EC 3.1.3.1]
phoD (HDIA_3789): Alkaline phosphatase [K01113; EC 3.1.3.1]
precursor: alkaline phosphatase D [K01113; EC 3.1.3.1]
[EC:3.1.3.1]
pstS_1 (HDIA_0401): Phosphate-binding protein PstS precursor [K02040]
pstS_2 (HDIA_0558): Phosphate-binding protein PstS precursor [K02040]
envZ_3 (HDIA_3513): Osmolarity sensor protein EnvZ [K07638; EC 2.7.13.3]
ompR_4 (HDIA_3512): Transcriptional regulatory protein OmpR [K07659]
degP1_1 (HDIA_0023): putative periplasmic serine endoprotease DegP-like precursor [K04771; EC 3.4.21.107]
degP1_2 (HDIA_2871): putative periplasmic serine endoprotease DegP-like precursor [K04771; EC 3.4.21.107]
fliC (HDIA_2686): Flagellin [K02406]
HDIA_2687: flagellin [K02406]
HDIA_2688: flagellin [K02406]
pomA (HDIA_4081): Chemotaxis protein PomA [K02556]
kdpD (HDIA_0835): Sensor protein KdpD [K07646; EC 2.7.13.3]
kdpE (HDIA_0834): KDP operon transcriptional regulatory protein KdpE [K07667]
kdpA (HDIA_0838): Potassium-transporting ATPase [K01546]
kdpB (HDIA_0837): Potassium-transporting ATPase [K01547; EC 7.2.2.6]
kdpC (HDIA_0836): Potassium-transporting ATPase [K01548]
